# Pyrimidine metabolism - Bradyrhizobium yuanmingense CB1024
KEGG pathway byu00240
Organism: Bradyrhizobium yuanmingense CB1024 (Prokaryotes > Bacteria > Alphaproteobacteria > Hyphomicrobiales)
Projected from a reference pathway through KEGG orthologs, so not all of it need apply to this organism.
Only part of this genome's gene assignments is listed here.
Class: Metabolism > Nucleotide metabolism

[Reactions]
* L-Glutamine => Carbamoyl phosphate. 2 ATP + L-Glutamine + HCO3- + H2O <=> 2 ADP + Orthophosphate + L-Glutamate + Carbamoyl phosphate (R00575, EC 6.3.5.5). Catalysed by carbamoyl-phosphate synthase large subunit: carB (N2605_03060); carbamoyl-phosphate synthase small subunit: carA (N2605_03080).
* Orotate + 5-Phospho-alpha-D-ribose 1-diphosphate <=> Orotidine 5'-phosphate. Orotidine 5'-phosphate + Diphosphate <=> Orotate + 5-Phospho-alpha-D-ribose 1-diphosphate (R01870, EC 2.4.2.10). Catalysed by orotate phosphoribosyltransferase: pyrE (N2605_01360).
* Orotidine 5'-phosphate => UMP. Orotidine 5'-phosphate <=> UMP + CO2 (R00965, EC 4.1.1.23). Catalysed by orotidine-5'-phosphate decarboxylase: pyrF (N2605_34885).
* dUTP => dUMP. dUTP + H2O <=> dUMP + Diphosphate (R02100, EC 3.6.1.23). Catalysed by dUTP diphosphatase: dut (N2605_35310).
* dTMP => dTDP. ATP + dTMP <=> ADP + dTDP (R02094, EC 2.7.4.9). Catalysed by dTMP kinase: tmk (N2605_17060).
* UMP => Uridine. UMP + H2O <=> Uridine + Orthophosphate (R00963, EC 3.1.3.5). Catalysed by 5'/3'-nucleotidase: surE (N2605_17930).
* dUMP => dUDP. ATP + dUMP <=> ADP + dUDP (R02098, EC 2.7.4.9). Catalysed by dTMP kinase: tmk.
* dUMP => Deoxyuridine. dUMP + H2O <=> Deoxyuridine + Orthophosphate (R02102, EC 3.1.3.5). Catalysed by 5'/3'-nucleotidase: surE.
* dTMP => Thymidine. dTMP + H2O <=> Thymidine + Orthophosphate (R01569, EC 3.1.3.5). Catalysed by 5'/3'-nucleotidase: surE.
* dTTP => dTMP. dTTP + H2O <=> dTMP + Diphosphate (R11323, EC 3.6.1.9). Catalysed by nucleoside triphosphate diphosphatase: mazG (N2605_16895).
* UTP => UMP. UTP + H2O <=> UMP + Diphosphate (R00662, EC 3.6.1.9). Catalysed by nucleoside triphosphate diphosphatase: mazG.
* CTP => CMP. CTP + H2O <=> CMP + Diphosphate (R00515, EC 3.6.1.9). Catalysed by nucleoside triphosphate diphosphatase: mazG.
* CMP => Cytidine. CMP + H2O <=> Cytidine + Orthophosphate (R00511, EC 3.1.3.5). Catalysed by 5'/3'-nucleotidase: surE.
* dCMP => Deoxycytidine. dCMP + H2O <=> Deoxycytidine + Orthophosphate (R01664, EC 3.1.3.5). Catalysed by 5'/3'-nucleotidase: surE.
* 3'-UMP => Uridine. 3'-UMP + H2O <=> Uridine + Orthophosphate (R01877, EC 3.1.3.6). Catalysed by 5'/3'-nucleotidase: surE.
* 3'-CMP => Cytidine. 3'-CMP + H2O <=> Cytidine + Orthophosphate (R02370, EC 3.1.3.6). Catalysed by 5'/3'-nucleotidase: surE.
